# Vitamin B6 metabolism - Vibrio japonicus
KEGG pathway vjp00750
Organism: Vibrio japonicus (Prokaryotes > Bacteria > other Gammaproteobacteria > Vibrio)
The steps and any description are KEGG's general ones. This genome's genes are matched to them by orthology.
Class: Metabolism > Metabolism of cofactors and vitamins

[Pyridoxal phosphate biosynthesis, erythrose-4P => pyridoxal-P (module M00124, complete in this genome)]
1) D-Erythrose 4-phosphate <=> 4-Phospho-D-erythronate. D-Erythrose 4-phosphate + NAD+ + H2O <=> 4-Phospho-D-erythronate + NADH + H+ (R01825, EC 1.2.1.72). Catalysed by D-erythrose 4-phosphate dehydrogenase: epd (NP165_11390).
2) 4-Phospho-D-erythronate <=> 2-Oxo-3-hydroxy-4-phosphobutanoate. 4-Phospho-D-erythronate + NAD+ <=> 2-Oxo-3-hydroxy-4-phosphobutanoate + NADH + H+ (R04210, EC 1.1.1.290). Catalysed by erythronate-4-phosphate dehydrogenase: NP165_08855.
3) 2-Oxo-3-hydroxy-4-phosphobutanoate <=> O-Phospho-4-hydroxy-L-threonine. O-Phospho-4-hydroxy-L-threonine + 2-Oxoglutarate <=> 2-Oxo-3-hydroxy-4-phosphobutanoate + L-Glutamate (R05085, EC 2.6.1.52). Catalysed by phosphoserine aminotransferase: serC (NP165_05335).
4) O-Phospho-4-hydroxy-L-threonine => 2-Amino-3-oxo-4-phosphonooxybutyrate. O-Phospho-4-hydroxy-L-threonine + NAD+ <=> 2-Amino-3-oxo-4-phosphonooxybutyrate + NADH + H+ (R05681, EC 1.1.1.262). Catalysed by 4-hydroxythreonine-4-phosphate dehydrogenase: pdxA (NP165_11275).
5) 2-Amino-3-oxo-4-phosphonooxybutyrate => 3-Amino-2-oxopropyl phosphate. 2-Amino-3-oxo-4-phosphonooxybutyrate <=> 3-Amino-2-oxopropyl phosphate + CO2 (R07406, EC 1.1.1.262). Catalysed by 4-hydroxythreonine-4-phosphate dehydrogenase: pdxA.
6) 3-Amino-2-oxopropyl phosphate => Pyridoxine phosphate. 3-Amino-2-oxopropyl phosphate + 1-Deoxy-D-xylulose 5-phosphate <=> Pyridoxine phosphate + Orthophosphate + 2 H2O (R05838, EC 2.6.99.2). Catalysed by pyridoxine 5-phosphate synthase: pdxJ (NP165_02375).
7) Pyridoxine phosphate => Pyridoxal phosphate. Pyridoxine phosphate + Oxygen <=> Hydrogen peroxide + Pyridoxal phosphate (R00278, EC 1.4.3.5). Catalysed by pyridoxamine 5'-phosphate oxidase: pdxH (NP165_16415).

[Further reactions]
  O-Phospho-4-hydroxy-L-threonine => 4-Hydroxy-L-threonine. O-Phospho-4-hydroxy-L-threonine + H2O <=> 4-Hydroxy-L-threonine + Orthophosphate (R05086, EC 4.2.3.1). Catalysed by threonine synthase: thrC (NP165_02525).
  Pyridoxal phosphate => Pyridoxal. Pyridoxal phosphate + H2O <=> Pyridoxal + Orthophosphate (R00173, EC 3.1.3.74). Catalysed by sugar-phosphatase / pyridoxal phosphatase: NP165_00565.
  Pyridoxine <=> Pyridoxal. Pyridoxine + Oxygen <=> Pyridoxal + Hydrogen peroxide (R01711, EC 1.4.3.5). Catalysed by pyridoxamine 5'-phosphate oxidase: pdxH.
  Pyridoxine phosphate => Pyridoxine. Pyridoxine + Orthophosphate <=> Pyridoxine phosphate + H2O (R01911, EC 3.1.3.74). Catalysed by sugar-phosphatase / pyridoxal phosphatase: NP165_00565.
  Pyridoxamine phosphate => Pyridoxal phosphate. Pyridoxamine phosphate + H2O + Oxygen <=> Pyridoxal phosphate + Ammonia + Hydrogen peroxide (R00277, EC 1.4.3.5). Catalysed by pyridoxamine 5'-phosphate oxidase: pdxH.
  Pyridoxamine <=> Pyridoxal. Pyridoxamine + H2O + Oxygen <=> Pyridoxal + Ammonia + Hydrogen peroxide (R01710, EC 1.4.3.5). Catalysed by pyridoxamine 5'-phosphate oxidase: pdxH.

[Modules complete in this genome]
  Pyridoxal phosphate biosynthesis, erythrose-4P => pyridoxal-P (M00124)
